# Purine metabolism - Chryseolinea soli
KEGG pathway chk00230
Organism: Chryseolinea soli (Prokaryotes > Bacteria > Bacteroidota > Chryseolinea)
Projected from a reference pathway through KEGG orthologs, so not all of it need apply to this organism.
Class: Metabolism > Nucleotide metabolism

## De novo purine biosynthesis, PRPP + glutamine => IMP (module M00048, complete in this genome)
Step 1: 5-Phospho-alpha-D-ribose 1-diphosphate + L-Glutamine => 5-Phosphoribosylamine. 5-Phosphoribosylamine + Diphosphate + L-Glutamate <=> L-Glutamine + 5-Phospho-alpha-D-ribose 1-diphosphate + H2O (R01072, EC 2.4.2.14). Catalysed by amidophosphoribosyltransferase: D4L85_12830.
Step 2: 5-Phosphoribosylamine => 5'-Phosphoribosylglycinamide. ATP + 5-Phosphoribosylamine + Glycine <=> ADP + Orthophosphate + 5'-Phosphoribosylglycinamide (R04144, EC 6.3.4.13). Catalysed by phosphoribosylamine---glycine ligase: purD (D4L85_06280).
Step 3: 5'-Phosphoribosylglycinamide => 5'-Phosphoribosyl-N-formylglycinamide. 10-Formyltetrahydrofolate + 5'-Phosphoribosylglycinamide <=> Tetrahydrofolate + 5'-Phosphoribosyl-N-formylglycinamide (R04325, EC 2.1.2.2). Catalysed by phosphoribosylglycinamide formyltransferase 1: D4L85_09890.
Step 4: 5'-Phosphoribosyl-N-formylglycinamide => 2-(Formamido)-N1-(5'-phosphoribosyl)acetamidine. ATP + 5'-Phosphoribosyl-N-formylglycinamide + L-Glutamine + H2O <=> ADP + Orthophosphate + 2-(Formamido)-N1-(5'-phosphoribosyl)acetamidine + L-Glutamate (R04463, EC 6.3.5.3). Catalysed by phosphoribosylformylglycinamidine synthase: D4L85_29755.
Step 5: 2-(Formamido)-N1-(5'-phosphoribosyl)acetamidine => Aminoimidazole ribotide. ATP + 2-(Formamido)-N1-(5'-phosphoribosyl)acetamidine <=> ADP + Orthophosphate + Aminoimidazole ribotide (R04208, EC 6.3.3.1). Catalysed by phosphoribosylformylglycinamidine cyclo-ligase: D4L85_08180.
Step 6: Aminoimidazole ribotide => 5-Carboxyamino-1-(5-phospho-D-ribosyl)imidazole. ATP + Aminoimidazole ribotide + HCO3- <=> ADP + Orthophosphate + 5-Carboxyamino-1-(5-phospho-D-ribosyl)imidazole (R07404, EC 6.3.4.18). Catalysed by 5-(carboxyamino)imidazole ribonucleotide synthase: D4L85_08870.
Step 7: 5-Carboxyamino-1-(5-phospho-D-ribosyl)imidazole <=> 1-(5-Phospho-D-ribosyl)-5-amino-4-imidazolecarboxylate (R07405, EC 5.4.99.18). Catalysed by 5-(carboxyamino)imidazole ribonucleotide mutase: purE (D4L85_08865).
Step 8: 1-(5-Phospho-D-ribosyl)-5-amino-4-imidazolecarboxylate <=> 1-(5'-Phosphoribosyl)-5-amino-4-(N-succinocarboxamide)-imidazole. ATP + 1-(5-Phospho-D-ribosyl)-5-amino-4-imidazolecarboxylate + L-Aspartate <=> ADP + Orthophosphate + 1-(5'-Phosphoribosyl)-5-amino-4-(N-succinocarboxamide)-imidazole (R04591, EC 6.3.2.6). Catalysed by phosphoribosylaminoimidazole-succinocarboxamide synthase: D4L85_28000.
Step 9: 1-(5'-Phosphoribosyl)-5-amino-4-(N-succinocarboxamide)-imidazole <=> 1-(5'-Phosphoribosyl)-5-amino-4-imidazolecarboxamide. 1-(5'-Phosphoribosyl)-5-amino-4-(N-succinocarboxamide)-imidazole <=> Fumarate + 1-(5'-Phosphoribosyl)-5-amino-4-imidazolecarboxamide (R04559, EC 4.3.2.2). Catalysed by adenylosuccinate lyase: D4L85_30030.
Step 10: 1-(5'-Phosphoribosyl)-5-amino-4-imidazolecarboxamide => 1-(5'-Phosphoribosyl)-5-formamido-4-imidazolecarboxamide. 10-Formyltetrahydrofolate + 1-(5'-Phosphoribosyl)-5-amino-4-imidazolecarboxamide <=> Tetrahydrofolate + 1-(5'-Phosphoribosyl)-5-formamido-4-imidazolecarboxamide (R04560, EC 2.1.2.3). Catalysed by phosphoribosylaminoimidazolecarboxamide formyltransferase / IMP cyclohydrolase: purH (D4L85_09840).
Step 11: 1-(5'-Phosphoribosyl)-5-formamido-4-imidazolecarboxamide <=> IMP. IMP + H2O <=> 1-(5'-Phosphoribosyl)-5-formamido-4-imidazolecarboxamide (R01127, EC 3.5.4.10). Catalysed by phosphoribosylaminoimidazolecarboxamide formyltransferase / IMP cyclohydrolase: purH.

## Guanine ribonucleotide biosynthesis, IMP => GDP,GTP (module M00050, complete in this genome)
Step 1: IMP => Xanthosine 5'-phosphate. IMP + NAD+ + H2O <=> Xanthosine 5'-phosphate + NADH + H+ (R01130, EC 1.1.1.205). Catalysed by IMP dehydrogenase: guaB (D4L85_11050).
Step 2: Xanthosine 5'-phosphate => GMP. ATP + Xanthosine 5'-phosphate + Ammonia <=> AMP + Diphosphate + GMP (R01230, EC 6.3.5.2). Catalysed by GMP synthase (glutamine-hydrolysing): D4L85_32195. Alternatively: ATP + Xanthosine 5'-phosphate + L-Glutamine + H2O <=> AMP + Diphosphate + GMP + L-Glutamate (R01231, EC 6.3.5.2). Catalysed by GMP synthase (glutamine-hydrolysing): D4L85_32195.
Step 3: GMP <=> GDP. ATP + GMP <=> ADP + GDP (R00332, EC 2.7.4.8). Catalysed by guanylate kinase: D4L85_10775.
Step 4: GDP <=> GTP. ATP + GDP <=> ADP + GTP (R00330, EC 2.7.4.6). Catalysed by nucleoside-diphosphate kinase: D4L85_06925.

## Adenine ribonucleotide biosynthesis, IMP => ADP,ATP (module M00049, complete in this genome)
Step 1: IMP => N6-(1,2-Dicarboxyethyl)-AMP. GTP + IMP + L-Aspartate <=> GDP + Orthophosphate + N6-(1,2-Dicarboxyethyl)-AMP (R01135, EC 6.3.4.4). Catalysed by adenylosuccinate synthase: D4L85_03640.
Step 2: N6-(1,2-Dicarboxyethyl)-AMP => AMP. N6-(1,2-Dicarboxyethyl)-AMP <=> Fumarate + AMP (R01083, EC 4.3.2.2). Catalysed by adenylosuccinate lyase: D4L85_30030.
Step 3: AMP <=> ADP. ATP + AMP <=> 2 ADP (R00127, EC 2.7.4.3). Catalysed by adenylate kinase: D4L85_06360.
Step 4: ADP <=> ATP. ATP + NDP <=> ADP + Nucleoside triphosphate (R00331, EC 2.7.4.6). Catalysed by nucleoside-diphosphate kinase: D4L85_06925.

## Deoxyribonucleotide biosynthesis, ADP/GDP/CDP/UDP => dATP/dGTP/dCTP/dUTP (module M00053, complete in this genome)
Step 1: ADP => dADP. dADP + Thioredoxin disulfide + H2O <=> Thioredoxin + ADP (R02017, EC 1.17.4.1). Catalysed by ribonucleoside-diphosphate reductase alpha chain: D4L85_06600; ribonucleoside-diphosphate reductase beta chain: D4L85_06595.
Step 2: dADP <=> dATP. ATP + dADP <=> ADP + dATP (R01137, EC 2.7.4.6). Catalysed by nucleoside-diphosphate kinase: D4L85_06925.
Step 3: New starting compound: GDP => dGDP. dGDP + Thioredoxin disulfide + H2O <=> GDP + Thioredoxin (R02019, EC 1.17.4.1). Catalysed by ribonucleoside-diphosphate reductase alpha chain: D4L85_06600; ribonucleoside-diphosphate reductase beta chain: D4L85_06595.
Step 4: dGDP <=> dGTP. ATP + dGDP <=> ADP + dGTP (R01857, EC 2.7.4.6). Catalysed by nucleoside-diphosphate kinase: D4L85_06925.
Step 5: New starting compound: CDP => dCDP. dCDP + Thioredoxin disulfide + H2O <=> Thioredoxin + CDP (R02024, EC 1.17.4.1). Catalysed by ribonucleoside-diphosphate reductase alpha chain: D4L85_06600; ribonucleoside-diphosphate reductase beta chain: D4L85_06595.
Step 6: dCDP => dCTP. ATP + dCDP <=> ADP + dCTP (R02326, EC 2.7.4.6). Catalysed by nucleoside-diphosphate kinase: D4L85_06925.
Step 7: New starting compound: UDP => dUDP. dUDP + Thioredoxin disulfide + H2O <=> Thioredoxin + UDP (R02018, EC 1.17.4.1). Catalysed by ribonucleoside-diphosphate reductase alpha chain: D4L85_06600; ribonucleoside-diphosphate reductase beta chain: D4L85_06595.
Step 8: dUDP => dUTP. ATP + dUDP <=> ADP + dUTP (R02331, EC 2.7.4.6). Catalysed by nucleoside-diphosphate kinase: D4L85_06925.

## Adenine ribonucleotide degradation, AMP => Urate (module M00958, partly present)
Step 1: AMP => IMP. Reaction R00181. No gene is listed for this step.
Step 2: IMP => Inosine. IMP + H2O <=> Inosine + Orthophosphate (R01126, EC 3.1.3.5). Catalysed by 5'-nucleotidase: D4L85_32425; 5'/3'-nucleotidase: surE (D4L85_28055), surE (D4L85_28730).
Step 3: From the substrate of step 1: AMP => Adenosine. AMP + H2O <=> Adenosine + Orthophosphate (R00183, EC 3.1.3.5). Catalysed by 5'-nucleotidase: D4L85_32425; 5'/3'-nucleotidase: surE.
Step 4: Adenosine => Inosine. Adenosine + H2O <=> Inosine + Ammonia (R01560, EC 3.5.4.4). Catalysed by purine-nucleoside/S-methyl-5'-thioadenosine phosphorylase / adenosine deaminase: pgeF (D4L85_02745).
Step 5: Inosine <=> Hypoxanthine. Inosine + Orthophosphate <=> Hypoxanthine + alpha-D-Ribose 1-phosphate (R01863, EC 2.4.2.1). Catalysed by purine-nucleoside/S-methyl-5'-thioadenosine phosphorylase / adenosine deaminase: pgeF.
Step 6: Hypoxanthine => Xanthine. Reaction R01768 or R01769. No gene is listed for this step.
Step 7: Xanthine => Urate. Reaction R02103 or R02107. No gene is listed for this step.

## Guanine ribonucleotide degradation, GMP => Urate (module M00959, partly present)
Step 1: GMP => Guanosine. GMP + H2O <=> Guanosine + Orthophosphate (R01227, EC 3.1.3.5). Catalysed by 5'-nucleotidase: D4L85_32425; 5'/3'-nucleotidase: surE.
Step 2: Guanosine <=> Guanine. Guanosine + Orthophosphate <=> Guanine + alpha-D-Ribose 1-phosphate (R02147, EC 2.4.2.1). Catalysed by purine-nucleoside/S-methyl-5'-thioadenosine phosphorylase / adenosine deaminase: pgeF.
Step 3: Guanine => Xanthine. Guanine + H2O <=> Xanthine + Ammonia (R01676, EC 3.5.4.3). Catalysed by guanine deaminase: D4L85_20790.
Step 4: Xanthine => Urate. Reaction R02103 or R02107. No gene is listed for this step.

## Further reactions
* D-Ribose 5-phosphate => 5-Phospho-alpha-D-ribose 1-diphosphate. ATP + D-Ribose 5-phosphate <=> AMP + 5-Phospho-alpha-D-ribose 1-diphosphate (R01049, EC 2.7.6.1). Catalysed by ribose-phosphate pyrophosphokinase: D4L85_29770, prs (D4L85_23405).
* 1-(5'-Phosphoribosyl)-5-amino-4-imidazolecarboxamide <=> 5-Amino-4-imidazolecarboxyamide. 1-(5'-Phosphoribosyl)-5-amino-4-imidazolecarboxamide + Diphosphate <=> 5-Amino-4-imidazolecarboxyamide + 5-Phospho-alpha-D-ribose 1-diphosphate (R04378, EC 2.4.2.7). Catalysed by adenine phosphoribosyltransferase: D4L85_16805.
* AMP => Adenine. AMP + H2O <=> Adenine + D-Ribose 5-phosphate (R00182, EC 3.2.2.4). Catalysed by AMP nucleosidase: D4L85_19675.
* Hypoxanthine => IMP. IMP + Diphosphate <=> Hypoxanthine + 5-Phospho-alpha-D-ribose 1-diphosphate (R01132, EC 2.4.2.8). Catalysed by hypoxanthine phosphoribosyltransferase: hpt (D4L85_06355).
* Deoxyadenosine => dAMP. ATP + Deoxyadenosine <=> ADP + dAMP (R02089, EC 2.7.1.76). Catalysed by deoxyadenosine/deoxycytidine kinase: D4L85_09040.
* dAMP <=> dADP. ATP + dAMP <=> ADP + dADP (R01547, EC 2.7.4.3). Catalysed by adenylate kinase: D4L85_06360.
* dAMP <=> Deoxyadenosine. dAMP + H2O <=> Deoxyadenosine + Orthophosphate (R02088, EC 3.1.3.5). Catalysed by 5'-nucleotidase: D4L85_32425; 5'/3'-nucleotidase: surE.
* AMP <=> Adenine. AMP + Diphosphate <=> Adenine + 5-Phospho-alpha-D-ribose 1-diphosphate (R00190, EC 2.4.2.7). Catalysed by adenine phosphoribosyltransferase: D4L85_16805.
* Adenosine <=> Adenine. Adenosine + Orthophosphate <=> Adenine + alpha-D-Ribose 1-phosphate (R01561, EC 2.4.2.1). Catalysed by purine-nucleoside/S-methyl-5'-thioadenosine phosphorylase / adenosine deaminase: pgeF.
* Xanthine => Xanthosine 5'-phosphate. Xanthosine 5'-phosphate + Diphosphate <=> Xanthine + 5-Phospho-alpha-D-ribose 1-diphosphate (R02142, EC 2.4.2.8). Catalysed by hypoxanthine phosphoribosyltransferase: hpt.
* Xanthosine 5'-phosphate => Xanthosine. Xanthosine 5'-phosphate + H2O <=> Xanthosine + Orthophosphate (R02719, EC 3.1.3.5). Catalysed by 5'-nucleotidase: D4L85_32425; 5'/3'-nucleotidase: surE.
* ATP => 3',5'-Cyclic AMP. ATP <=> 3',5'-Cyclic AMP + Diphosphate (R00089, EC 4.6.1.1). Catalysed by adenylate cyclase: D4L85_21540, D4L85_15865, D4L85_00845, D4L85_19335, D4L85_20010, D4L85_11840.
* Guanine => GMP. GMP + Diphosphate <=> Guanine + 5-Phospho-alpha-D-ribose 1-diphosphate (R01229, EC 2.4.2.8). Catalysed by hypoxanthine phosphoribosyltransferase: hpt.
* dGTP => dGMP. dGTP + H2O <=> dGMP + Diphosphate (R01855, EC 3.6.1.-). Catalysed by XTP/dITP diphosphohydrolase: rdgB (D4L85_06945).
* dGMP <=> Deoxyguanosine. dGMP + H2O <=> Deoxyguanosine + Orthophosphate (R01968, EC 3.1.3.5). Catalysed by 5'-nucleotidase: D4L85_32425; 5'/3'-nucleotidase: surE.
* dGMP <=> dGDP. ATP + dGMP <=> ADP + dGDP (R02090, EC 2.7.4.8). Catalysed by guanylate kinase: D4L85_10775.
* N6-Succino-2-amino-2'-deoxyadenylate => dZMP. N6-Succino-2-amino-2'-deoxyadenylate <=> dZMP + Fumarate (R12851, EC 4.3.2.2). Catalysed by adenylosuccinate lyase: D4L85_30030.
* dZMP => dZDP. dZMP + ATP <=> dZDP + ADP (R12852, EC 2.7.4.8). Catalysed by guanylate kinase: D4L85_10775.
* dZDP => dZTP. dZDP + ATP <=> dZTP + ADP (R12853, EC 2.7.4.6). Catalysed by nucleoside-diphosphate kinase: D4L85_06925.
* dGTP => Deoxyguanosine. dGTP + H2O <=> Deoxyguanosine + Triphosphate (R01856, EC 3.1.5.1). Catalysed by dGTPase: D4L85_11315, dgt (D4L85_18870).
* GTP => Guanosine 3'-diphosphate 5'-triphosphate. ATP + GTP <=> AMP + Guanosine 3'-diphosphate 5'-triphosphate (R00429, EC 2.7.6.5). Catalysed by GTP diphosphokinase / guanosine-3',5'-bis(diphosphate) 3'-diphosphatase: D4L85_03655.
* Guanosine 3'-diphosphate 5'-triphosphate <=> Guanosine 3',5'-bis(diphosphate). Guanosine 3'-diphosphate 5'-triphosphate + H2O <=> Guanosine 3',5'-bis(diphosphate) + Orthophosphate (R03409, EC 3.6.1.11, 3.6.1.40). Catalysed by exopolyphosphatase / guanosine-5'-triphosphate,3'-diphosphate pyrophosphatase: D4L85_20675, D4L85_06025.
* Guanosine 3',5'-bis(diphosphate) <=> GDP. Guanosine 3',5'-bis(diphosphate) + H2O <=> GDP + Diphosphate (R00336, EC 3.1.7.2). Catalysed by GTP diphosphokinase / guanosine-3',5'-bis(diphosphate) 3'-diphosphatase: D4L85_03655.
* GTP => 3',5'-Cyclic GMP. GTP <=> 3',5'-Cyclic GMP + Diphosphate (R00434, EC 4.6.1.1). Catalysed by adenylate cyclase: D4L85_21540, D4L85_15865, D4L85_00845, D4L85_19335, D4L85_20010, D4L85_11840.
* IDP <=> ITP. ATP + IDP <=> ADP + ITP (R00722, EC 2.7.4.6). Catalysed by nucleoside-diphosphate kinase: D4L85_06925.
* ITP => IMP. ITP + H2O <=> IMP + Diphosphate (R00720, EC 3.6.1.66). Catalysed by XTP/dITP diphosphohydrolase: rdgB.
* alpha-D-Ribose 1-phosphate <=> D-Ribose 5-phosphate (R01057, EC 5.4.2.2). Catalysed by phosphoglucomutase: D4L85_20560.
* XTP => Xanthosine 5'-phosphate. XTP + H2O <=> Xanthosine 5'-phosphate + Diphosphate (R02720, EC 3.6.1.66). Catalysed by XTP/dITP diphosphohydrolase: rdgB.
* dIDP <=> dITP. ATP + dIDP <=> ADP + dITP (R03530, EC 2.7.4.6). Catalysed by nucleoside-diphosphate kinase: D4L85_06925.
* dITP => 2'-Deoxyinosine 5'-phosphate. dITP + H2O <=> 2'-Deoxyinosine 5'-phosphate + Diphosphate (R03531, EC 3.6.1.66). Catalysed by XTP/dITP diphosphohydrolase: rdgB.
* 3'-AMP => Adenosine. 3'-AMP + H2O <=> Adenosine + Orthophosphate (R01562, EC 3.1.3.6). Catalysed by 5'/3'-nucleotidase: surE.
* Guanosine 3'-phosphate => Guanosine. Guanosine 3'-phosphate + H2O <=> Guanosine + Orthophosphate (R02148, EC 3.1.3.6). Catalysed by 5'/3'-nucleotidase: surE.
* Sulfate => Adenylyl sulfate. ATP + Sulfate <=> Diphosphate + Adenylyl sulfate (R00529, EC 2.7.7.4). Catalysed by sulfate adenylyltransferase subunit 1: cysN (D4L85_22030); sulfate adenylyltransferase subunit 2: cysD (D4L85_22025).
* Adenylyl sulfate => 3'-Phosphoadenylyl sulfate. ATP + Adenylyl sulfate <=> ADP + 3'-Phosphoadenylyl sulfate (R00509, EC 2.7.1.25). Catalysed by adenylylsulfate kinase: cysC (D4L85_22020).

## Modules complete in this genome
* De novo purine biosynthesis, PRPP + glutamine => IMP (M00048)
* Adenine ribonucleotide biosynthesis, IMP => ADP,ATP (M00049)
* Guanine ribonucleotide biosynthesis, IMP => GDP,GTP (M00050)
* Deoxyribonucleotide biosynthesis, ADP/GDP/CDP/UDP => dATP/dGTP/dCTP/dUTP (M00053)
* PRPP biosynthesis, ribose-5P => PRPP (M00005)
